C4 acid pathway in Arabis nemorensis

Class: Photosynthesis. Proteins placed by automatic annotation (unreviewed entries).

Member: alanine--glyoxylate transaminase (EC 2.6.1.44); glycine transaminase (EC 2.6.1.4). Genes: ANE_LOCUS2715 (A0A565AT52), ANE_LOCUS5271 (A0A565AZI9)
  glyoxylate + L-alanine = glycine + pyruvate [RHEA:24248]
  glycine + 2-oxoglutarate = glyoxylate + L-glutamate [RHEA:14089]
Other members. Genes: ANE_LOCUS2077 (A0A565ARJ2), ANE_LOCUS5468 (A0A565B103)
